Organism: Canis lupus familiaris

Ligands in cell-cell communication lists:
IL17A: listed by ConnectomeDB2025; inferred from the human pair; PMID 18684971, 9367539
IL17C: listed by ConnectomeDB2025; inferred from the human pair; PMID 21993848
IL17F: listed by ConnectomeDB2025; inferred from the human pair; PMID 18684971
IL25: listed by ConnectomeDB2025; inferred from the human pair; PMID 11058597

Receptor: IL17RA